MapMan bin: Amino acid metabolism > degradation > aromatic amino acid
Species: Saccharum spontaneum
Database: MapMan bin assignment (PLAZA 5.0)
Identifier: 4.2.8
Parent bin: Amino acid metabolism > degradation
Child terms with annotated genes: Amino acid metabolism > degradation > aromatic amino acid > aromatic-amino-acid aminotransferase (3); Amino acid metabolism > degradation > aromatic amino acid > aromatic amino acid decarboxylase (25); Amino acid metabolism > degradation > aromatic amino acid > tyrosine (38)

Amino acid metabolism > degradation > aromatic amino acid > aromatic-amino-acid aminotransferase (3):
Sspon.03G0022100-1A, Sspon.03G0022100-3D, Sspon.03G0022100-2B

Amino acid metabolism > degradation > aromatic amino acid > aromatic amino acid decarboxylase (25):
Sspon.01G0017550-1A, Sspon.01G0017550-2D, Sspon.01G0051140-2D, Sspon.03G0005540-1A, Sspon.03G0005540-2C, Sspon.03G0005540-3D, Sspon.03G0017480-1A, Sspon.03G0017480-2D, Sspon.06G0011670-1A, Sspon.06G0011670-1P, Sspon.06G0011670-1T, Sspon.06G0011670-2B, Sspon.06G0011670-2P, Sspon.06G0011670-3C, Sspon.06G0011670-4D, Sspon.06G0013760-1A, Sspon.06G0018740-1A, Sspon.06G0030630-1C, Sspon.06G0030640-1C, Sspon.06G0030640-1P, Sspon.06G0030640-2D, Sspon.06G0034490-1D, Sspon.06G0034530-1D, Sspon.07G0030410-1C, Sspon.07G0030410-2D

Amino acid metabolism > degradation > aromatic amino acid > tyrosine (38):
- Sspon.02G0042320-1B
- Sspon.02G0042320-1P
- Sspon.02G0042320-2P
- Sspon.02G0042320-3D
- Sspon.02G0042320-3P
- Sspon.02G0042320-4P
- Sspon.02G0050670-1C
- Sspon.02G0051900-1C
- Sspon.03G0012440-1A
- Sspon.03G0012440-2B
- Sspon.03G0013940-1A
- Sspon.04G0015770-1A
- Sspon.04G0015770-2C
- Sspon.04G0025250-1B
- Sspon.04G0025250-1P
- Sspon.04G0025250-2C
- Sspon.04G0025250-3D
- Sspon.04G0025260-1B
- Sspon.05G0016980-1A
- Sspon.05G0016980-2B
- Sspon.05G0016980-3C
- Sspon.05G0016980-4D
- Sspon.05G0036480-1C
- Sspon.06G0015380-1A
- Sspon.06G0015380-1P
- Sspon.06G0015380-1T
- Sspon.06G0015380-2B
- Sspon.06G0015380-3C
- Sspon.06G0017810-1A
- Sspon.06G0017810-2B
- Sspon.06G0017810-3C
- Sspon.06G0017810-4D
- Sspon.07G0029810-1B
- Sspon.07G0029810-2C
- Sspon.07G0034180-1C
- Sspon.08G0013010-1A
- Sspon.08G0013010-2B
- Sspon.08G0013010-3D
